Selenoamino acid metabolism

Organism: Caenorhabditis elegans
Source: Reactome R-CEL-2408522; GO: obsolete selenocysteine metabolic process (GO:0016259)

Inferred computationally, by protein orthology, from the curated human pathway; names of forms and residue numbers follow that pathway's proteins.

PMID: 20812787

Parent pathway: Amino acid and derivative metabolism
Contains the pathways:
- Metabolism of ingested SeMet, Sec, MeSec into H2Se
- Metabolism of ingested MeSeO2H into MeSeH
- Selenocysteine synthesis

Genes (sub-pathways included) (4): sams-4, scly-1, seld-1, trxr-1